Organism: Brassica rapa. Proteins placed by automatic annotation (unreviewed entries).

Sub-pathway: agmatine from L-arginine
Step 1 of 1: arginine decarboxylase (EC 4.1.1.19). Genes: Bra009229 (M4CYD2), Bra011554 (M4D4Z7), Bra011555 (M4D4Z8), Bra017672 (M4DMD9), Bra034648 (M4F0Q3), BRAPAZ1V2_A01P03860.2 (A0A3P5Z1U0), BRAPAZ1V2_A03P64810.2 (A0A3P5ZVU2), BRAPAZ1V2_A08P18590.2 (A0A3P6C9T5)
  L-arginine + H(+) = agmatine + CO2 [RHEA:17641]

Not placed at a step:
Other members. Genes: BRAPAZ1V2_A01P03870.2 (A0A8D9GTX4)

Pathway: agmatine biosynthesis (amine and polyamine biosynthesis) in Brassica rapa.
